Histidine biosynthesis in Salinicoccus halodurans H3B36

Genome GCF_001005905.1 (Bacilli); 11 of 11 orthologous groups present.

- PrsA, Phosphoribosylpyrophosphate synthetase (COG0462; EC 2.7.6.1): AAT16_RS13695 (WP_046791321.1, 324 aa)
  D-ribose 5-phosphate + ATP = 5-phospho-alpha-D-ribose 1-diphosphate + AMP + H(+)
- HisG, ATP phosphoribosyltransferase (COG0040; EC 2.4.2.17): AAT16_RS13475 (WP_046791288.1, 200 aa)
  1-(5-phospho-beta-D-ribosyl)-ATP + diphosphate = 5-phospho-alpha-D-ribose 1-diphosphate + ATP
- HisI2, Phosphoribosyl-ATP pyrophosphohydrolase (COG0140; EC 3.6.1.31): AAT16_RS13510 (WP_046791295.1, 207 aa)
  1-(5-phospho-beta-D-ribosyl)-ATP + H2O = 1-(5-phospho-beta-D-ribosyl)-5'-AMP + diphosphate + H(+)
- HisI1, Phosphoribosyl-AMP cyclohydrolase (COG0139; EC 3.5.4.19): AAT16_RS13510 (WP_046791295.1, 207 aa)
  1-(5-phospho-beta-D-ribosyl)-5'-AMP + H2O = 1-(5-phospho-beta-D-ribosyl)-5-[(5-phospho-beta-D-ribosylamino)methylideneamino]imidazole-4-carboxamide
- HisA, Phosphoribosylformimino-5-aminoimidazole carboxamide ribonucleotide (ProFAR) isomerase (COG0106; EC 5.3.1.16): AAT16_RS13500 (WP_046791293.1, 233 aa)
  1-(5-phospho-beta-D-ribosyl)-5-[(5-phospho-beta-D-ribosylamino)methylideneamino]imidazole-4-carboxamide = 5-[(5-phospho-1-deoxy-D-ribulos-1-ylimino)methylamino]-1-(5-phospho-beta-D-ribosyl)imidazole-4-carboxamide
- HisF, Imidazole glycerol-phosphate, synthase subunit (COG0107; EC 4.3.2.10): AAT16_RS13505 (WP_046791294.1, 254 aa)
  5-[(5-phospho-1-deoxy-D-ribulos-1-ylimino)methylamino]-1-(5-phospho-beta-D-ribosyl)imidazole-4-carboxamide + L-glutamine = D-erythro-1-(imidazol-4-yl)glycerol 3-phosphate + 5-amino-1-(5-phospho-beta-D-ribosyl)imidazole-4-carboxamide + L-glutamate + H(+)
- HisH, Imidazole glycerol-phosphate synthase, glutamine amidotransferase subunit (COG0118; EC 4.3.2.10): AAT16_RS13495 (WP_046791292.1, 191 aa)
  5-[(5-phospho-1-deoxy-D-ribulos-1-ylimino)methylamino]-1-(5-phospho-beta-D-ribosyl)imidazole-4-carboxamide + L-glutamine = D-erythro-1-(imidazol-4-yl)glycerol 3-phosphate + 5-amino-1-(5-phospho-beta-D-ribosyl)imidazole-4-carboxamide + L-glutamate + H(+)
- HisB2, Imidazole glycerol-phosphate dehydratase (COG0131; EC 4.2.1.19): AAT16_RS13490 (WP_046791291.1, 192 aa)
  D-erythro-1-(imidazol-4-yl)glycerol 3-phosphate = 3-(imidazol-4-yl)-2-oxopropyl phosphate + H2O
- HisB1/GmhB, Histidinol phosphatase, HAD superfamily (COG0241; EC 3.1.3.15): AAT16_RS02120 (WP_046789307.1, 174 aa)
  L-histidinol phosphate + H2O = L-histidinol + phosphate
- HIS2, Histidinol phosphatase, PHP family (COG1387; EC 3.1.3.15): AAT16_RS08205 (WP_046790399.1, 564 aa)
  L-histidinol phosphate + H2O = L-histidinol + phosphate
- HisD, Histidinol dehydrogenase (COG0141; EC 1.1.1.23): AAT16_RS13480 (WP_046791289.1, 410 aa)
  L-histidinol + 2 NAD(+) + H2O = L-histidine + 2 NADH + 3 H(+)
